Gluconeogenesis in Gopherus agassizii

Class: Carbohydrate biosynthesis. Proteins placed by automatic annotation (unreviewed entries).

Member: phosphoenolpyruvate carboxykinase (GTP) (EC 4.1.1.32). Genes: ENSGAGG00000001156.1 (A0A452GIM5)
  oxaloacetate + GTP = phosphoenolpyruvate + GDP + CO2 [RHEA:10388]
  L-seryl-[protein] + GTP = O-phospho-L-seryl-[protein] + GDP + H(+) [RHEA:64020]
Member: fructose-bisphosphatase (EC 3.1.3.11). Genes: ENSGAGG00000001392.1 (A0A452GJE9)
  beta-D-fructose 1,6-bisphosphate + H2O = beta-D-fructose 6-phosphate + phosphate [RHEA:11064]
Member: glucose-6-phosphatase (EC 3.1.3.9). Genes: ENSGAGG00000008106.1 (A0A452H6K7), ENSGAGG00000008105.1 (A0A452H6N1), ENSGAGG00000008108.1 (A0A452H6Q5)
  D-glucose 6-phosphate + H2O = D-glucose + phosphate [RHEA:16689]
Member: triose-phosphate isomerase (EC 5.3.1.1); methylglyoxal synthase (EC 4.2.3.3). Genes: ENSGAGG00000004939.1 (A0A452GVR8)
  D-glyceraldehyde 3-phosphate = dihydroxyacetone phosphate [RHEA:18585]
  dihydroxyacetone phosphate = methylglyoxal + phosphate [RHEA:17937]
Other members. Genes: ENSGAGG00000021966.1 (A0A452IQW9)
